# Chromatin organisation > chromatin remodeling complexes > ATPase core components > Snf2-like group > Snf2 chromatin remodeling factor

Organism: Arabidopsis thaliana
Source: MapMan bin assignment (Mercator4 X4, Ensembl Plants 39)

Genes assigned to this bin (3):
- BRM (transcription regulatory protein SNF2)
- CHR23 (homeotic protein regulator)
- SYD (P-loop containing nucleoside triphosphate hydrolases superfamily protein)

Identifier: 12.4.1.1.3
Parent bin: Chromatin organisation > chromatin remodeling complexes > ATPase core components > Snf2-like group
